Organism: Hymenobacter swuensis DY53. Proteins placed by automatic annotation (unreviewed entries).

Sub-pathway: (S)-dihydroorotate from bicarbonate
Step 1 of 3: carbamoyl-phosphate synthase (glutamine-hydrolyzing) (EC 6.3.5.5); glutaminase (EC 3.5.1.2). Genes: carA (Hsw_1093, W8EVX9)
  hydrogencarbonate + L-glutamine + 2 ATP + H2O = carbamoyl phosphate + L-glutamate + 2 ADP + phosphate + 2 H(+) [RHEA:18633]
  L-glutamine + H2O = L-glutamate + NH4(+) [RHEA:15889]
Step 2 of 3: aspartate carbamoyltransferase (EC 2.1.3.2). Genes: pyrB (Hsw_2133, W8EYQ1)
  carbamoyl phosphate + L-aspartate = N-carbamoyl-L-aspartate + phosphate + H(+) [RHEA:20013]
Step 3 of 3: dihydroorotase (EC 3.5.2.3). Genes: pyrC (Hsw_2134, W8EXA4)
  (S)-dihydroorotate + H2O = N-carbamoyl-L-aspartate + H(+) [RHEA:24296]

Sub-pathway: orotate from (S)-dihydroorotate (quinone route)
Step 1 of 1: dihydroorotate dehydrogenase (quinone) (EC 1.3.5.2). Genes: pyrD (Hsw_0431, W8F0D0)
  (S)-dihydroorotate + a quinone = orotate + a quinol [RHEA:30187]

Sub-pathway: UMP from orotate
Step 1 of 2: orotate phosphoribosyltransferase (EC 2.4.2.10). Genes: pyrE (Hsw_3821, W8F9Y2)
  orotidine 5'-phosphate + diphosphate = orotate + 5-phospho-alpha-D-ribose 1-diphosphate [RHEA:10380]
Step 2 of 2: orotidine-5'-phosphate decarboxylase (EC 4.1.1.23). Genes: Hsw_3822 (W8F5Z8)
  orotidine 5'-phosphate + H(+) = UMP + CO2 [RHEA:11596]

Not placed at a step:
Other members. Genes: Hsw_3823 (W8F3C4)

Pathway: UMP biosynthesis via de novo pathway (pyrimidine metabolism) in Hymenobacter swuensis DY53.
